# adgre5
Organism: Xenopus tropicalis

Receptors in cell-cell communication lists:
- thy1: listed by ConnectomeDB2025; inferred from the human pair; PMID 22210915